Solute transport > carrier-mediated transport > CDF superfamily > CaCA family > cation:calcium cation exchanger (CCX)
Chlamydomonas reinhardtii, MapMan bin assignment (PLAZA 5.0)

Identifier: 24.2.9.1.2
Parent bin: Solute transport > carrier-mediated transport > CDF superfamily > CaCA family

Genes assigned to this bin (2):
- CHLRE_14g625300v5 (uncharacterized protein)
- CHLRE_16g683595v5 (uncharacterized protein)
